Valine, leucine and isoleucine biosynthesis in Serpentinimonas raichei
Subsystem of KBase model GCF_000828895.1, a genome-scale metabolic model of Serpentinimonas raichei. It holds 8 reactions and 6 genes.
The model file names no subsystems; reactions are grouped by the subsystem or pathway that their identifiers have in BiGG, VMH, KEGG or MetaCyc, so a group may be only a fragment of its pathway.

reaction | equation | compartment | EC | gene rule | PMID
rxn00902_c0: acetyl-CoA:3-methyl-2-oxobutanoate C-acetyltransferase (thioester-hydrolysing, carboxymethyl-forming) | H2O + Acetyl-CoA + 3-Methyl-2-oxobutanoate → CoA + H+ + 2-Isopropylmalate | cytosol | 2.3.3.13, 4.1.3.12 | SRAA_RS02590 | -
rxn02789_c0: 2-Isopropylmalate hydro-lyase | 2-Isopropylmalate ⇌ H2O + 2-Isopropylmaleate | cytosol | 4.2.1.33 | SRAA_RS08475 or SRAA_RS08470 or (SRAA_RS08470 and SRAA_RS08475) | -
rxn02811_c0: 3-Isopropylmalate hydro-lyase | 3-Isopropylmalate ⇌ H2O + 2-Isopropylmaleate | cytosol | 4.2.1.33 | SRAA_RS08475 or SRAA_RS08470 or (SRAA_RS08470 and SRAA_RS08475) | -
rxn03436_c0: (S)-2-Aceto-2-hydroxybutanoate:NADP+ oxidoreductase (isomerizing) | 2-Aceto-2-hydroxybutanoate ⇌ (R)-3-Hydroxy-3-methyl-2-oxopentanoate | cytosol | 1.1.1.86, 5.4.99.3 | SRAA_RS07900 | -
rxn03435_c0: (R)-2,3-Dihydroxy-3-methylpentanoate:NADP+ oxidoreductase (isomerizing) | NADP + 2,3-Dihydroxy-3-methylvalerate ⇌ NADPH + H+ + (R)-3-Hydroxy-3-methyl-2-oxopentanoate | cytosol | 1.1.1.86 | SRAA_RS07900 | -
rxn03062_c0: 3-Isopropylmalate:NAD+ oxidoreductase | NAD + 3-Isopropylmalate ⇌ NADH + H+ + 2-isopropyl-3-oxosuccinate | cytosol | 1.1.1.85 | SRAA_RS08480 | -
rxn03437_c0: (R)-2,3-Dihydroxy-3-methylpentanoate hydro-lyase | 2,3-Dihydroxy-3-methylvalerate → H2O + 3MOP | cytosol | 4.2.1.9 | SRAA_RS04230 | -
rxn03068_c0: (R)-2,3-Dihydroxy-3-methylbutanoate:NADP+ oxidoreductase (isomerizing) | NADP + 2,3-Dihydroxy-isovalerate ⇌ NADPH + H+ + 2-Oxo-3-hydroxyisovalerate | cytosol | 1.1.1.86 | SRAA_RS07900 | -